A KEGG organism pathway
Organism: Flavobacterium psychrophilum CSF259-93 (Prokaryotes > Bacteria > Bacteroidota > Flavobacterium)
The steps and any description are KEGG's general ones. This genome's genes are matched to them by orthology.

[Reaction sequence 1 (genes listed for only part of it)]
1. Propanoyl-CoA => (S)-Methylmalonyl-CoA. Reaction R01859. No gene is listed for this step.
2. (S)-Methylmalonyl-CoA <=> (R)-Methylmalonyl-CoA. (R)-Methylmalonyl-CoA <=> (S)-Methylmalonyl-CoA (R02765, EC 5.1.99.1). Catalysed by methylmalonyl-CoA/ethylmalonyl-CoA epimerase: FPSM_00262.
3. (R)-Methylmalonyl-CoA <=> Succinyl-CoA (R00833, EC 5.4.99.2). Catalysed by methylmalonyl-CoA mutase: FPSM_02034, FPSM_02036.

[Further reactions]
(Z)-But-2-ene-1,2,3-tricarboxylate <=> (2S,3R)-3-Hydroxybutane-1,2,3-tricarboxylate. (2S,3R)-3-Hydroxybutane-1,2,3-tricarboxylate <=> (Z)-But-2-ene-1,2,3-tricarboxylate + H2O (R04425, EC 4.2.1.99). Catalysed by aconitate hydratase A / 2-methylisocitrate dehydratase: FPSM_02076.
Propanoyl-CoA <=> Propionyladenylate. Propionyladenylate + CoA <=> AMP + Propanoyl-CoA (R00926, EC 6.2.1.1). Catalysed by acetyl-CoA synthetase: FPSM_01342.
Propionyladenylate <=> Propanoate. ATP + Propanoate <=> Diphosphate + Propionyladenylate (R01354, EC 6.2.1.1). Catalysed by acetyl-CoA synthetase: FPSM_01342.
Thiamin diphosphate + 2-Oxobutanoate => 2-(alpha-Hydroxypropyl)thiamine diphosphate. 2-Oxobutanoate + Thiamin diphosphate <=> 2-(alpha-Hydroxypropyl)thiamine diphosphate + CO2 (R10996, EC 1.2.4.4). Catalysed by 2-oxoisovalerate dehydrogenase E1 component: FPSM_01429.
2-(alpha-Hydroxypropyl)thiamine diphosphate + Enzyme N6-(lipoyl)lysine <=> Enzyme N6-(S-propyldihydrolipoyl)lysine + Thiamin diphosphate (R10997, EC 1.2.4.4). Catalysed by 2-oxoisovalerate dehydrogenase E1 component: FPSM_01429.
Enzyme N6-(dihydrolipoyl)lysine => Enzyme N6-(lipoyl)lysine. Enzyme N6-(dihydrolipoyl)lysine + NAD+ <=> Enzyme N6-(lipoyl)lysine + NADH + H+ (R07618, EC 1.8.1.4). Catalysed by dihydrolipoyl dehydrogenase: FPSM_01070, FPSM_01615.
Acetyl-CoA => Malonyl-CoA. ATP + Acetyl-CoA + HCO3- <=> ADP + Orthophosphate + Malonyl-CoA (R00742, EC 6.4.1.2). Catalysed by acetyl-CoA carboxylase, biotin carboxylase subunit: FPSM_02506; acetyl-CoA carboxylase carboxyl transferase subunit alpha: FPSM_01719; acetyl-CoA carboxylase carboxyl transferase subunit beta: FPSM_00358; acetyl-CoA carboxylase biotin carboxyl carrier protein: FPSM_02507.
Succinate <=> Succinyl-CoA. ATP + Succinate + CoA <=> ADP + Orthophosphate + Succinyl-CoA (R00405, EC 6.2.1.5). Catalysed by succinyl-CoA synthetase alpha subunit: FPSM_01372; succinyl-CoA synthetase beta subunit: FPSM_01309.
Methylglyoxal => Hydroxyacetone. Methylglyoxal + NADPH + H+ <=> Hydroxyacetone + NADP+ (R02528, EC 1.1.1.-). Catalysed by NADP-dependent alcohol dehydrogenase: FPSM_00151.

[Compounds on the reference map, across all species]
Acetyl-CoA; Oxaloacetate; Succinate; Thiamin diphosphate; Malonyl-CoA; Succinyl-CoA; beta-Alanine; Propanoyl-CoA; 2-Oxobutanoate; Glycerone phosphate; Propanoate; (S)-Lactate; 3-Oxopropanoate; (S)-Lactaldehyde; Propanal; Acrylic acid; Methylglyoxal; Propane-1,2-diol; (S)-Methylmalonyl-CoA; Propynoate; Lactoyl-CoA; Propenoyl-CoA; 3-Hydroxypropanoate; (R)-Methylmalonyl-CoA; Methylmalonate; 2-Methylcitrate; beta-Alanyl-CoA; Propanoyl phosphate; (Z)-But-2-ene-1,2,3-tricarboxylate; (2S,3R)-3-Hydroxybutane-1,2,3-tricarboxylate; Hydroxyacetone; 3-Hydroxypropionyl-CoA; Propane-1-ol; Propionyladenylate; 2-Hydroxybutanoic acid; 3-Oxopropionyl-CoA; (S)-Methylmalonate semialdehyde; Enzyme N6-(lipoyl)lysine; Enzyme N6-(dihydrolipoyl)lysine; 2-(alpha-Hydroxypropyl)thiamine diphosphate; Enzyme N6-(S-propyldihydrolipoyl)lysine; 2-Methyl-trans-aconitate

This pathway is Propanoate metabolism - Flavobacterium psychrophilum CSF259-93.
KEGG pathway fpc00640
Class: Metabolism > Carbohydrate metabolism

[Related pathways]
Glycolysis / Gluconeogenesis; Citrate cycle (TCA cycle); Glycine, serine and threonine metabolism; Cysteine and methionine metabolism; Valine, leucine and isoleucine degradation; beta-Alanine metabolism; Pyruvate metabolism; C5-Branched dibasic acid metabolism; Pantothenate and CoA biosynthesis
